Organism: Janibacter melonis. Proteins placed by automatic annotation (unreviewed entries).

Member: phosphoenolpyruvate carboxykinase (GTP) (EC 4.1.1.32). Genes: pckG (AWH69_04910, A0A176QEP2)
  oxaloacetate + GTP = phosphoenolpyruvate + GDP + CO2 [RHEA:10388]
Member: fructose-bisphosphatase (EC 3.1.3.11). Genes: AWH69_14055 (A0A176QA96)
  beta-D-fructose 1,6-bisphosphate + H2O = beta-D-fructose 6-phosphate + phosphate [RHEA:11064]
Member: triose-phosphate isomerase (EC 5.3.1.1). Genes: tpiA (AWH69_12315, A0A176QBS5)
  D-glyceraldehyde 3-phosphate = dihydroxyacetone phosphate [RHEA:18585]

Pathway: gluconeogenesis (carbohydrate biosynthesis) in Janibacter melonis.
